Biotin biosynthesis in Actinacidiphila oryziradicis

Class: Cofactor biosynthesis. Proteins placed by automatic annotation (unreviewed entries).

Sub-pathway: 7,8-diaminononanoate from 8-amino-7-oxononanoate (SAM route)
Step 1 of 1: adenosylmethionine--8-amino-7-oxononanoate transaminase (EC 2.6.1.62). Genes: bioA (FCI23_31040, A0A4U0SB31)
  (8S)-8-amino-7-oxononanoate + S-adenosyl-L-methionine = S-adenosyl-4-methylsulfanyl-2-oxobutanoate + (7R,8S)-7,8-diammoniononanoate [RHEA:16861]

Sub-pathway: biotin from 7,8-diaminononanoate
Step 1 of 2: dethiobiotin synthase (EC 6.3.3.3). Genes: bioD (FCI23_31035, A0A4U0T190)
  (7R,8S)-7,8-diammoniononanoate + CO2 + ATP = (4R,5S)-dethiobiotin + ADP + phosphate + 3 H(+) [RHEA:15805]
Step 2 of 2: biotin synthase (EC 2.8.1.6). Genes: bioB (FCI23_31045, A0A4U0SEC2)
  (4R,5S)-dethiobiotin + (sulfur carrier)-SH + 2 reduced [2Fe-2S]-[ferredoxin] + 2 S-adenosyl-L-methionine = (sulfur carrier)-H + biotin + 2 5'-deoxyadenosine + 2 L-methionine + 2 oxidized [2Fe-2S]-[ferredoxin] [RHEA:22060]
